External stimuli response > light > red/far red light > substrate adaptor module of CUL4-DDB1 ubiquitin ligase complex > regulator component SPA
Selaginella moellendorffii, MapMan bin assignment (PLAZA 5.0)

Identifier: 26.1.1.3.2
Parent bin: External stimuli response > light > red/far red light > substrate adaptor module of CUL4-DDB1 ubiquitin ligase complex

Genes assigned to this bin (1):
- SMO147G0313
